UDP-N-acetyl-alpha-D-glucosamine biosynthesis in Streptococcus henryi

Class: Nucleotide-sugar biosynthesis. Proteins placed by automatic annotation (unreviewed entries).

Sub-pathway: UDP-N-acetyl-alpha-D-glucosamine from N-acetyl-alpha-D-glucosamine 1-phosphate
Step 1 of 1: UDP-N-acetylglucosamine diphosphorylase (EC 2.7.7.23); glucosamine-1-phosphate N-acetyltransferase (EC 2.3.1.157). Genes: glmU (SAMN02910293_01781, A0A1G6CTB8)
  N-acetyl-alpha-D-glucosamine 1-phosphate + UTP + H(+) = UDP-N-acetyl-alpha-D-glucosamine + diphosphate [RHEA:13509]
  alpha-D-glucosamine 1-phosphate + acetyl-CoA = N-acetyl-alpha-D-glucosamine 1-phosphate + CoA + H(+) [RHEA:13725]
